A KEGG organism pathway
Organism: Halanaerobium hydrogeniformans (Prokaryotes > Bacteria > Clostridia > Halanaerobium)
Projected from a reference pathway through KEGG orthologs, so not all of it need apply to this organism.

Genes
  Halsa_0002: DNA polymerase III, beta subunit [K02338; EC 2.7.7.7]
  Halsa_0004: DNA replication and repair protein RecF [K03629]
  Halsa_0336: DNA polymerase III, subunits gamma and tau [K02343; EC 2.7.7.7]
  Halsa_0338: recombination protein RecR [K06187]
  Halsa_0343: DNA polymerase III, delta prime subunit [K02341; EC 2.7.7.7]
  Halsa_1046: UvrD/REP helicase [K03657; EC 5.6.2.4]
  Halsa_1275: regulatory protein RecX [K03565]
  Halsa_1276: recA protein [K03553]
  Halsa_1323: polyribonucleotide nucleotidyltransferase [K00962; EC 2.7.7.8]
  Halsa_1333: DNA polymerase III, alpha subunit [K03763; EC 2.7.7.7]
  Halsa_1386: DNA repair protein RecN [K03631]
  Halsa_1566: ATP-dependent DNA helicase RecG [K03655; EC 5.6.2.4]
  Halsa_1581: primosomal protein N' [K04066; EC 5.6.2.4]
  Halsa_1644: single-stranded-DNA-specific exonuclease RecJ [K07462; EC 3.1.-.-]
  Halsa_1652: Holliday junction DNA helicase RuvB [K03551; EC 5.6.2.4]
  Halsa_1653: Holliday junction DNA helicase RuvA [K03550]
  Halsa_1654: crossover junction endodeoxyribonuclease RuvC [K01159; EC 3.1.21.10]
  Halsa_1660: DNA primase [K02316; EC 2.7.7.101]
  Halsa_1665: DNA repair protein RecO [K03584]
  Halsa_1690: DNA polymerase III, delta subunit [K02340; EC 2.7.7.7]
  Halsa_1751: DNA polymerase I [K02335; EC 2.7.7.7]
  Halsa_1820: DNA polymerase III, alpha subunit [K02337; EC 2.7.7.7]
  Halsa_1836: ATP-dependent DNA helicase PcrA [K03657; EC 5.6.2.4]
  Halsa_1841: single-stranded-DNA-specific exonuclease RecJ [K07462; EC 3.1.-.-]
  Halsa_1843: UvrD/REP helicase [K03657; EC 5.6.2.4]
  Halsa_2350: IstB domain protein ATP-binding protein [K02315]
  Halsa_2351: DnaB domain protein helicase domain protein [K02314; EC 5.6.2.3]
  Halsa_2371: single-strand binding protein [K03111]

Name of this pathway: Homologous recombination - Halanaerobium hydrogeniformans
KEGG pathway has03440
Class: Genetic Information Processing > Replication and repair
